A KEGG organism pathway
Organism: Entomomonas sp. E2T0 (Prokaryotes > Bacteria > other Gammaproteobacteria > Entomomonas)
Genes are placed on KEGG's reference pathway by orthology. The organism may not use every step.
Only part of this genome's gene assignments is listed here.

Reactions:
  Propenoyl-CoA <=> 3-Hydroxypropionyl-CoA. 3-Hydroxypropionyl-CoA <=> Propenoyl-CoA + H2O (R03045, EC 4.2.1.17). Catalysed by 3-hydroxyacyl-CoA dehydrogenase / enoyl-CoA hydratase / 3-hydroxybutyryl-CoA epimerase / enoyl-CoA isomerase: fadB (MTZ49_14590).
  (Z)-But-2-ene-1,2,3-tricarboxylate <=> (2S,3R)-3-Hydroxybutane-1,2,3-tricarboxylate. (2S,3R)-3-Hydroxybutane-1,2,3-tricarboxylate <=> (Z)-But-2-ene-1,2,3-tricarboxylate + H2O (R04425, EC 4.2.1.99). Catalysed by aconitate hydratase 2 / 2-methylisocitrate dehydratase: acnB (MTZ49_01365); aconitate hydratase A / 2-methylisocitrate dehydratase: acnA (MTZ49_09325).
  (2S,3R)-3-Hydroxybutane-1,2,3-tricarboxylate <=> Succinate. (2S,3R)-3-Hydroxybutane-1,2,3-tricarboxylate <=> Pyruvate + Succinate (R00409, EC 4.1.3.30). Catalysed by isocitrate/methylisocitrate lyase: aceA (MTZ49_09685).
  Propanoyl-CoA <=> Propionyladenylate. Propionyladenylate + CoA <=> AMP + Propanoyl-CoA (R00926, EC 6.2.1.1). Catalysed by acetyl-CoA synthetase: acs (MTZ49_06120).
  Propionyladenylate <=> Propanoate. ATP + Propanoate <=> Diphosphate + Propionyladenylate (R01354, EC 6.2.1.1). Catalysed by acetyl-CoA synthetase: acs.
  Propanoyl phosphate <=> Propanoyl-CoA. Propanoyl-CoA + Orthophosphate <=> Propanoyl phosphate + CoA (R00921, EC 2.3.1.8). Catalysed by phosphate acetyltransferase: pta (MTZ49_07545).
  2-Oxobutanoate <=> Propanoyl-CoA. 2-Oxobutanoate + CoA <=> Propanoyl-CoA + Formate (R06987, EC 2.3.1.54). Catalysed by formate C-acetyltransferase: pflB (MTZ49_08795).
  Enzyme N6-(dihydrolipoyl)lysine => Enzyme N6-(lipoyl)lysine. Enzyme N6-(dihydrolipoyl)lysine + NAD+ <=> Enzyme N6-(lipoyl)lysine + NADH + H+ (R07618, EC 1.8.1.4). Catalysed by dihydrolipoyl dehydrogenase: lpdA (MTZ49_12570).
  Propanoate <=> Propanoyl phosphate. ATP + Propanoate <=> ADP + Propanoyl phosphate (R01353, EC 2.7.2.1). Catalysed by acetate kinase: MTZ49_03735, MTZ49_07550.
  beta-Alanine <=> 3-Oxopropanoate. beta-Alanine + 2-Oxoglutarate <=> 3-Oxopropanoate + L-Glutamate (R00908, EC 2.6.1.19). Catalysed by 4-aminobutyrate aminotransferase / (S)-3-amino-2-methylpropionate transaminase / 5-aminovalerate transaminase: MTZ49_12110.
  Acetyl-CoA => Malonyl-CoA. ATP + Acetyl-CoA + HCO3- <=> ADP + Orthophosphate + Malonyl-CoA (R00742, EC 6.4.1.2). Catalysed by acetyl-CoA carboxylase, biotin carboxylase subunit: accC (MTZ49_00030); acetyl-CoA carboxylase carboxyl transferase subunit alpha: MTZ49_05610; acetyl-CoA carboxylase carboxyl transferase subunit beta: accD (MTZ49_10510); acetyl-CoA carboxylase biotin carboxyl carrier protein: accB (MTZ49_00035).
  Succinate <=> Succinyl-CoA. ATP + Succinate + CoA <=> ADP + Orthophosphate + Succinyl-CoA (R00405, EC 6.2.1.5). Catalysed by succinyl-CoA synthetase alpha subunit: sucD (MTZ49_12560); succinyl-CoA synthetase beta subunit: sucC (MTZ49_12565).

This pathway is Propanoate metabolism - Entomomonas sp. E2T0.
KEGG pathway ento00640
Class: Metabolism > Carbohydrate metabolism
